Urea degradation in Methylobacterium currus

Class: Nitrogen metabolism. Proteins placed by automatic annotation (unreviewed entries).

Sub-pathway: CO(2) and NH(3) from urea (urease route)
Step 1 of 1: urease (EC 3.5.1.5). Genes: ureB (DA075_28985, A0A2R4WS87), ureC (DA075_29000, A0A2R4WSB6)
  urea + 2 H2O + H(+) = hydrogencarbonate + 2 NH4(+) [RHEA:20557]
